Organism: Canis lupus familiaris
Source: Rat Genome Database Pathway Ontology annotations
Evidence codes: ISO sequence orthology

Genes annotated directly (2):
- GGCX (gamma-glutamyl carboxylase): ISO PMID:26663892
- VKORC1 (vitamin K epoxide reductase complex subunit 1): ISO PMID:26663892

Pathway: vitamin K cycle pathway
The vitamin K cycle is an essential aspect of its metabolism. The carboxylation of glutamate residues in vitamin K-dependent (VKD) proteins, necessary for their function, requires a reduced form of vitamin K as a cofactor. The resulting oxidized compound is converted back to the reduced form via a two-step reduction reaction. Natural and synthetic antagonists block the cycle and thus, the VKD protein modification. VKD proteins include coagulation factors; antagonists are used as anti-coagulation, anti-thrombotic agents.
Identifier: PW:0002592
Parent terms: is a vitamin K metabolic pathway
